EMBL GEMs Parabacteroides chartae DSM 24967: Transport, Outer Membrane
Organism: Parabacteroides chartae DSM 24967
19 reactions and 10 genes.
The model file names no subsystems; reactions are grouped by the subsystem or pathway that their identifiers have in BiGG, VMH, KEGG or MetaCyc, so a group may be only a fragment of its pathway.

reaction | equation | compartment | EC | gene rule | PMID
3-methylbutanoic acid transport via diffusion (extracellular to periplasm) | 3-Methylbutanoic acid [extracellular space] <-> 3-Methylbutanoic acid [periplasm] | several | - | B5X57_RS07075 or B5X57_RS13025 | -
Arsenate transporter (extracellular to periplasm) | Arsenate [extracellular space] <-> Arsenate [periplasm] | several | - | B5X57_RS07075 or B5X57_RS13025 | -
Fatty acid (dodecanoate) transport via facilitated irreversible diffusion (extracellular to periplasm) | Dodecanoate (n-C12:0) [extracellular space] -> Dodecanoate (n-C12:0) [periplasm] | several | - | B5X57_RS09770 | -
Fe-enterobactin transport via ton system (extracellular) | Fe-enterobactin [extracellular space] + H+ [periplasm] -> H+ [cytosol] + Fe-enterobactin [periplasm] | several | - | - | -
Guanine transport via diffusion (extracellular to periplasm) | Guanine [extracellular space] <-> Guanine [periplasm] | several | - | B5X57_RS07075 or B5X57_RS13025 | -
Hexadecanoate transport via facilitated irreversible diffusion (extracellular to periplasm) | Hexadecanoate (n-C16:0) [extracellular space] -> Hexadecanoate (n-C16:0) [periplasm] | several | - | B5X57_RS09770 | -
Hexadecenoate transport via facilitated irreversible diffusion (extracellular to periplasm) | Hexadecenoate (n-C16:1) [extracellular space] -> Hexadecenoate (n-C16:1) [periplasm] | several | - | B5X57_RS09770 | -
4-hydroxyphenylacetate transport via diffusion (extracellular to periplasm) | 4-Hydroxyphenylacetate [extracellular space] <-> 4-Hydroxyphenylacetate [periplasm] | several | - | B5X57_RS01010 | -
Isobutyrate transport via diffusion (extracellular to periplasm) | Isobutyrate [extracellular space] <-> Isobutyrate [periplasm] | several | - | B5X57_RS07075 or B5X57_RS13025 | -
Octadecanoate transport via facilitated irreversible diffusion (extracellular to periplasm) | Octadecanoate (n-C18:0) [extracellular space] -> Octadecanoate (n-C18:0) [periplasm] | several | - | B5X57_RS09770 | -
Octadecenoate (n-C18:1) transport via facilitated irreversible diffusion (extracellular to periplasm) | Octadecenoate (n-C18:1) [extracellular space] -> Octadecenoate (n-C18:1) [periplasm] | several | - | B5X57_RS09770 | -
Protoheme transport irreversible out via diffusion (periplasm to extracellular) | Protoheme [periplasm] -> Protoheme [extracellular space] | several | - | - | -
Toluene  outer membrane porin transport | Toluene [extracellular space] <-> Toluene [periplasm] | several | - | B5X57_RS07075 or B5X57_RS13025 | -
Tetradecanoate transport via facilitated irreversible diffusion (extracellular to periplasm) | Tetradecanoate (n-C14:0) [extracellular space] -> Tetradecanoate (n-C14:0) [periplasm] | several | - | B5X57_RS09770 | -
Tetradecenoate transport via facilitated irreversible diffusion (extracellular to periplasm) | Tetradecenoate (n-C14:1) [extracellular space] -> Tetradecenoate (n-C14:1) [periplasm] | several | - | B5X57_RS09770 | -
Novobiocin transport via diffusion (extracellular to periplasm) | Novobiocin [extracellular space] <-> Novobiocin [periplasm] | several | - | none (spontaneous) | -
Novobiocin transport via TolC system | H+ [periplasm] + Novobiocin [periplasm] -> H+ [cytosol] + Novobiocin [extracellular space] | several | - | (WP_079682207.1 and B5X57_RS10570 and B5X57_RS13160) or (B5X57_RS02370 and B5X57_RS10570 and B5X57_RS13165) or (B5X57_RS06735 and B5X57_RS10570 and B5X57_RS13165) or (B5X57_RS10570 and B5X57_RS13160 and B5X57_RS13165) | -
Rifampin transport via diffusion (extracellular to periplasm) | Rifampin [extracellular space] <-> Rifampin [periplasm] | several | - | none (spontaneous) | -
Rifampin transport via TolC system | H+ [periplasm] + Rifampin [periplasm] -> H+ [cytosol] + Rifampin [extracellular space] | several | - | (WP_079682207.1 and B5X57_RS10570 and B5X57_RS13160) or (B5X57_RS02370 and B5X57_RS10570 and B5X57_RS13165) or (B5X57_RS06735 and B5X57_RS10570 and B5X57_RS13165) or (B5X57_RS10570 and B5X57_RS13160 and B5X57_RS13165) | -

Genes: B5X57_RS07075, B5X57_RS13025, B5X57_RS09770, B5X57_RS01010, WP_079682207.1, B5X57_RS10570, B5X57_RS13160, B5X57_RS02370, B5X57_RS13165, B5X57_RS06735